Regulon: F511_07960 targets
Species: Dorcoceras hygrometricum
Database: PlantRegMap
Method: promoter scan with the factor's binding motif, no further support

Genes with the motif in their promoter (1095):
F511_38384, F511_22217, F511_20434, F511_33889, F511_45038, F511_34655, F511_02936, F511_38481, F511_29937, F511_16635, F511_25828, F511_37335, F511_09035, F511_22097, F511_10937, F511_17727, F511_04415, F511_35511, F511_31220, F511_14057, F511_16475, F511_19180, F511_05250, F511_28449, F511_42257,
F511_29237, F511_30309, F511_47111, F511_07430, F511_31016, F511_09211, F511_14198, F511_30352, F511_22505, F511_09853, F511_13046, F511_44285, F511_12338, F511_44898, F511_02178, F511_05337, F511_01806, F511_18289, F511_04370, F511_18129, F511_24874, F511_23821, F511_33981, F511_26416, F511_00235,
F511_39174, F511_43195, F511_35112, F511_32091, F511_34924, F511_25051, F511_00698, F511_23616, F511_36579, F511_30584, F511_09786, F511_14377, F511_00498, F511_11527, F511_38911, F511_31862, F511_43295, F511_12086, F511_45598, F511_13415, F511_27885, F511_17360, F511_29238, F511_45881, F511_31816,
F511_44551, F511_32724, F511_27720, F511_11848, F511_25862, F511_19614, F511_29217, F511_37391, F511_38761, F511_26715, F511_17958, F511_34370, F511_15952, F511_07212, F511_34851, F511_44881, F511_00864, F511_20049, F511_12668, F511_23243, F511_31845, F511_44811, F511_33258, F511_28842, F511_07491,
F511_27528, F511_21230, F511_28107, F511_11752, F511_07841, F511_38367, F511_38724, F511_01240, F511_04775, F511_11934, F511_06030, F511_27363, F511_17375, F511_05909, F511_35343, F511_04021, F511_00158, F511_33843, F511_17786, F511_10266, F511_40157, F511_12329, F511_43998, F511_32205, F511_19841,
F511_28621, F511_10185, F511_44543, F511_16002, F511_04792, F511_09076, F511_10897, F511_31659, F511_41683, F511_33722, F511_04002, F511_02142, F511_03845, F511_27017, F511_22799, F511_39618, F511_06828, F511_41257, F511_39433, F511_37883, F511_36456, F511_21472, F511_18235, F511_07894, F511_08151,
F511_11370, F511_22892, F511_12039, F511_30564, F511_27935, F511_36951, F511_24827, F511_10673, F511_29519, F511_45742, F511_22050, F511_37126, F511_14327, F511_36746, F511_31549, F511_44965, F511_38466, F511_12943, F511_27550, F511_12057, F511_18537, F511_20573, F511_30152, F511_12201, F511_23111,
F511_08024, F511_41569, F511_10079, F511_27005, F511_03195, F511_43824, F511_45988, F511_19096, F511_45607, F511_04798, F511_03494, F511_06804, F511_34066, F511_10175, F511_28516, F511_41486, F511_17743, F511_22999, F511_09825, F511_26317, F511_06294, F511_46108, F511_29636, F511_27648, F511_08817,
F511_19306, F511_41696, F511_00768, F511_14438, F511_21903, F511_03442, F511_23164, F511_19428, F511_10579, F511_28371, F511_18674, F511_30388, F511_31172, F511_19213, F511_25010, F511_38983, F511_32451, F511_12309, F511_30899, F511_27394, F511_32353, F511_34966, F511_02153, F511_26075, F511_27199,
F511_07196, F511_14077, F511_40811, F511_22394, F511_06963, F511_30819, F511_01427, F511_40915, F511_14346, F511_22791, F511_12631, F511_30016, F511_05390, F511_26299, F511_46465, F511_18014, F511_42240, F511_45994, F511_14896, F511_24228, F511_37352, F511_29167, F511_41602, F511_30544, F511_45613,
F511_23207, F511_27839, F511_35963, F511_01941, F511_40405, F511_15717, F511_18139, F511_31259, F511_25152, F511_02530, F511_11056, F511_25227, F511_07702, F511_34642, F511_11868, F511_23570, F511_23709, F511_45327, F511_43054, F511_00816, F511_03608, F511_06772, F511_09471, F511_44463, F511_41185,
F511_03438, F511_12709, F511_28787, F511_08573, F511_23790, F511_32800, F511_06561, F511_35715, F511_37570, F511_20781, F511_00340, F511_05496, F511_10944, F511_15239, F511_12453, F511_41139, F511_21559, F511_13973, F511_11299, F511_38125, F511_16674, F511_28339, F511_40485, F511_00142, F511_08167,
F511_27020, F511_20427, F511_37449, F511_46570, F511_21985, F511_07312, F511_17988, F511_29127, F511_30468, F511_46419, F511_22044, F511_30020, F511_25250, F511_04737, F511_12563, F511_44426, F511_29214, F511_09151, F511_35483, F511_39096, F511_23364, F511_34191, F511_46927, F511_29609, F511_41640,
F511_41883, F511_23228, F511_12239, F511_19354, F511_04735, F511_10109, F511_04016, F511_15632, F511_06475, F511_37548, F511_26551, F511_07621, F511_25255, F511_42849, F511_21514, F511_01810, F511_08994, F511_00079, F511_05778, F511_39108, F511_17372, F511_17311, F511_20997, F511_19668, F511_41391,
F511_20246, F511_17233, F511_27676, F511_13804, F511_42491, F511_02290, F511_02262, F511_25544, F511_06075, F511_09869, F511_33475, F511_26634, F511_11986, F511_07028, F511_35151, F511_24709, F511_03743, F511_08455, F511_25517, F511_41643, F511_30780, F511_04160, F511_06939, F511_25534, F511_19037,
F511_40393, F511_09157, F511_10587, F511_42685, F511_07465, F511_24654, F511_36659, F511_41551, F511_24869, F511_09602, F511_01196, F511_26649, F511_12028, F511_43075, F511_37444, F511_21291, F511_43603, F511_10860, F511_26557, F511_00092, F511_15433, F511_06874, F511_25066, F511_41817, F511_13418,
F511_26249, F511_05743, F511_14161, F511_01054, F511_24734, F511_15873, F511_21796, F511_23715, F511_11403, F511_05401, F511_08835, F511_40360, F511_01329, F511_20343, F511_00106, F511_35120, F511_23157, F511_44835, F511_29993, F511_23673, F511_04736, F511_43933, F511_38670, F511_02458, F511_20492,
F511_11422, F511_03394, F511_08566, F511_21388, F511_13283, F511_08157, F511_15624, F511_15989, F511_11830, F511_13534, F511_37875, F511_11321, F511_33903, F511_03464, F511_07037, F511_13788, F511_34852, F511_28262, F511_01417, F511_12234, F511_36711, F511_01627, F511_26005, F511_09993, F511_25164,
F511_10392, F511_25905, F511_26583, F511_28328, F511_16033, F511_05549, F511_11172, F511_24700, F511_21850, F511_02302, F511_02215, F511_29767, F511_29717, F511_34395, F511_35206, F511_20560, F511_10449, F511_42406, F511_14538, F511_40067, F511_21696, F511_27620, F511_10988, F511_19572, F511_15435,
F511_20227, F511_05359, F511_28151, F511_02190, F511_15204, F511_16151, F511_45058, F511_28521, F511_28812, F511_27325, F511_33991, F511_00573, F511_06291, F511_08699, F511_15880, F511_38578, F511_30327, F511_15316, F511_38679, F511_33585, F511_32261, F511_36664, F511_13332, F511_09929, F511_28729,
F511_39451, F511_05499, F511_38257, F511_37088, F511_29920, F511_41906, F511_42776, F511_24685, F511_24716, F511_03604, F511_22466, F511_44557, F511_36264, F511_27829, F511_40103, F511_31244, F511_01324, F511_44773, F511_13904, F511_24421, F511_02324, F511_15095, F511_00241, F511_39127, F511_13645,
F511_40792, F511_01725, F511_16325, F511_28650, F511_00385, F511_14908, F511_07852, F511_13447, F511_07705, F511_07135, F511_14871, F511_24468, F511_18291, F511_01181, F511_29281, F511_19345, F511_02509, F511_19287, F511_30769, F511_41803, F511_03206, F511_03894, F511_20459, F511_16251, F511_26694,
F511_43779, F511_35701, F511_18641, F511_21007, F511_19344, F511_03980, F511_15772, F511_02790, F511_00622, F511_07109, F511_29687, F511_25540, F511_37631, F511_01096, F511_11234, F511_14730, F511_40922, F511_26343, F511_31560, F511_11005, F511_00968, F511_02777, F511_00032, F511_05263, F511_01468,
F511_06247, F511_04381, F511_34548, F511_42329, F511_26709, F511_27072, F511_08335, F511_27242, F511_31529, F511_05569, F511_05294, F511_14743, F511_04694, F511_25586, F511_36074, F511_25133, F511_34291, F511_44870, F511_26824, F511_02207, F511_03592, F511_00940, F511_33916, F511_39507, F511_14125,
F511_09291, F511_18872, F511_31774, F511_14015, F511_15730, F511_44771, F511_30345, F511_29601, F511_13652, F511_30747, F511_39276, F511_14180, F511_33270, F511_10280, F511_19598, F511_22849, F511_00693, F511_16590, F511_13725, F511_33540, F511_36111, F511_37782, F511_33240, F511_07480, F511_41613,
F511_43828, F511_29571, F511_00941, F511_11412, F511_15058, F511_29929, F511_25768, F511_37577, F511_37297, F511_06203, F511_00323, F511_12494, F511_44118, F511_37101, F511_01649, F511_11648, F511_06834, F511_21741, F511_43050, F511_34174, F511_18838, F511_12296, F511_41654, F511_44374, F511_44915,
F511_27327, F511_02668, F511_04221, F511_28017, F511_00725, F511_15672, F511_04565, F511_19952, F511_02688, F511_35402, F511_07172, F511_29403, F511_00044, F511_27846, F511_37672, F511_10207, F511_12553, F511_43532, F511_07424, F511_24196, F511_35473, F511_13219, F511_12229, F511_00851, F511_41956,
F511_37776, F511_08344, F511_12969, F511_39983, F511_06826, F511_06724, F511_30428, F511_11873, F511_20198, F511_18121, F511_33430, F511_23028, F511_05249, F511_18559, F511_37807, F511_34703, F511_02684, F511_37034, F511_13301, F511_11634, F511_01820, F511_06431, F511_25304, F511_00905, F511_44570,
F511_04782, F511_25337, F511_01603, F511_06906, F511_15521, F511_15135, F511_21591, F511_29771, F511_13502, F511_04619, F511_42599, F511_02980, F511_17553, F511_20601, F511_27235, F511_36432, F511_31035, F511_39135, F511_44928, F511_18917, F511_10520, F511_26429, F511_19248, F511_00596, F511_14966,
F511_11921, F511_07089, F511_28843, F511_21492, F511_22554, F511_25854, F511_17060, F511_27253, F511_02661, F511_07944, F511_14020, F511_28327, F511_33757, F511_10935, F511_16163, F511_23458, F511_00342, F511_05145, F511_33781, F511_34560, F511_32814, F511_01789, F511_22532, F511_39805, F511_24493,
F511_39248, F511_21845, F511_22716, F511_22075, F511_06888, F511_15735, F511_23063, F511_34884, F511_00631, F511_40876, F511_27559, F511_08958, F511_20536, F511_06659, F511_33908, F511_09953, F511_00387, F511_15300, F511_43741, F511_45004, F511_01323, F511_33384, F511_10050, F511_12558, F511_27324,
F511_36028, F511_43614, F511_25032, F511_04801, F511_09257, F511_16341, F511_27042, F511_01099, F511_12836, F511_47241, F511_32654, F511_00059, F511_03606, F511_42281, F511_29700, F511_18973, F511_05406, F511_43777, F511_27930, F511_01125, F511_06129, F511_07655, F511_17286, F511_01373, F511_17771,
F511_06509, F511_14216, F511_43285, F511_28509, F511_43665, F511_14977, F511_01064, F511_05866, F511_24708, F511_16457, F511_42058, F511_00686, F511_44243, F511_37793, F511_18584, F511_30344, F511_19288, F511_26467, F511_23273, F511_19149, F511_02123, F511_19425, F511_15060, F511_42752, F511_27701,
F511_18093, F511_13527, F511_22855, F511_45852, F511_33281, F511_43778, F511_28655, F511_34026, F511_09310, F511_00015, F511_06124, F511_40599, F511_35052, F511_42016, F511_06616, F511_39372, F511_31723, F511_44186, F511_43444, F511_37532, F511_09886, F511_13998, F511_09350, F511_42888, F511_44752,
F511_39025, F511_14081, F511_28171, F511_08807, F511_12005, F511_20404, F511_46893, F511_27050, F511_38480, F511_17110, F511_41388, F511_03335, F511_43154, F511_17140, F511_30744, F511_15766, F511_09269, F511_17773, F511_00220, F511_22906, F511_32115, F511_20441, F511_32116, F511_00374, F511_44259,
F511_15967, F511_17391, F511_41443, F511_40140, F511_21010, F511_20706, F511_02610, F511_22840, F511_15951, F511_43789, F511_02641, F511_43547, F511_36527, F511_19091, F511_01331, F511_40935, F511_38590, F511_01187, F511_32075, F511_24130, F511_44865, F511_00942, F511_19036, F511_43715, F511_18132,
F511_08753, F511_34432, F511_27741, F511_28439, F511_12710, F511_45292, F511_02016, F511_42924, F511_07984, F511_37111, F511_30866, F511_11114, F511_15071, F511_00739, F511_37127, F511_12089, F511_04430, F511_46704, F511_22749, F511_22931, F511_10293, F511_12570, F511_02209, F511_39970, F511_23361,
F511_04277, F511_25143, F511_11444, F511_26712, F511_08619, F511_24304, F511_29108, F511_24439, F511_14098, F511_24469, F511_13795, F511_02541, F511_20688, F511_38147, F511_32937, F511_40026, F511_23762, F511_34288, F511_10949, F511_46437, F511_22526, F511_29147, F511_34404, F511_33428, F511_17162,
F511_10188, F511_12358, F511_14325, F511_23620, F511_27514, F511_20102, F511_44429, F511_23163, F511_16087, F511_01244, F511_06908, F511_16158, F511_35837, F511_35611, F511_08963, F511_08257, F511_36425, F511_39535, F511_08168, F511_10199, F511_25247, F511_04886, F511_37621, F511_29894, F511_20001,
F511_43304, F511_20317, F511_32758, F511_32856, F511_43324, F511_13045, F511_36751, F511_45501, F511_26378, F511_33223, F511_12795, F511_44339, F511_36896, F511_44048, F511_41031, F511_01791, F511_02708, F511_05191, F511_43064, F511_39412, F511_21564, F511_27243, F511_31078, F511_16693, F511_09609,
F511_31191, F511_42847, F511_02925, F511_10761, F511_10329, F511_00684, F511_00504, F511_21983, F511_35309, F511_35410, F511_06629, F511_32278, F511_42305, F511_43924, F511_29870, F511_21734, F511_27386, F511_00914, F511_05701, F511_01639, F511_16032, F511_04337, F511_24089, F511_19475, F511_13949,
F511_39502, F511_23047, F511_09619, F511_34977, F511_06009, F511_38956, F511_29743, F511_36185, F511_45542, F511_07616, F511_07557, F511_36608, F511_07858, F511_08935, F511_19650, F511_27335, F511_33422, F511_37462, F511_44309, F511_42741, F511_04204, F511_36611, F511_39760, F511_36836, F511_06341,
F511_34772, F511_27976, F511_28153, F511_14036, F511_36376, F511_23363, F511_40982, F511_28502, F511_04887, F511_38396, F511_30259, F511_28396, F511_45824, F511_07698, F511_16288, F511_44208, F511_34371, F511_17592, F511_18505, F511_44462, F511_01012, F511_34433, F511_35409, F511_31415, F511_30665,
F511_16260, F511_23583, F511_12221, F511_29773, F511_13119, F511_09714, F511_31457, F511_44458, F511_12174, F511_01670, F511_36386, F511_26559, F511_36692, F511_29525, F511_10484, F511_23287, F511_34186, F511_42486, F511_07743, F511_19396
